Tetrahydrofolate biosynthesis in Pelistega indica

Class: Cofactor biosynthesis. Proteins placed by automatic annotation (unreviewed entries).

Sub-pathway: 7,8-dihydrofolate from 2-amino-4-hydroxy-6-hydroxymethyl-7,8-dihydropteridine diphosphate and 4-aminobenzoate
Step 2 of 2: tetrahydrofolate synthase (EC 6.3.2.17); dihydrofolate synthase (EC 6.3.2.12). Genes: V757_03725 (V8G7M4)
  (6S)-5,6,7,8-tetrahydrofolyl-(gamma-L-Glu)(n) + L-glutamate + ATP = (6S)-5,6,7,8-tetrahydrofolyl-(gamma-L-Glu)(n+1) + ADP + phosphate + H(+) [RHEA:10580]
  7,8-dihydropteroate + L-glutamate + ATP = 7,8-dihydrofolate + ADP + phosphate + H(+) [RHEA:23584]
  (6R)-5,10-methylenetetrahydrofolyl-(gamma-L-Glu)(n) + L-glutamate + ATP = (6R)-5,10-methylenetetrahydrofolyl-(gamma-L-Glu)(n+1) + ADP + phosphate + H(+) [RHEA:51912]
  10-formyltetrahydrofolyl-(gamma-L-Glu)(n) + L-glutamate + ATP = 10-formyltetrahydrofolyl-(gamma-L-Glu)(n+1) + ADP + phosphate + H(+) [RHEA:51904]

Sub-pathway: 5,6,7,8-tetrahydrofolate from 7,8-dihydrofolate
Step 1 of 1: dihydrofolate reductase (EC 1.5.1.3). Genes: V757_05135 (V8G766)
  (6S)-5,6,7,8-tetrahydrofolate + NADP(+) = 7,8-dihydrofolate + NADPH + H(+) [RHEA:15009]

Not placed at a step:
Other members. Genes: V757_00640 (V8GAB9)
